Organism: Mus musculus (translated from human by orthology)

Regulation collected from pathway and interaction resources:
- Ripk3 (Receptor-interacting serine/threonine-protein kinase 3) acts on [this gene product] [PhosphoPoint, SPIKE; PMID 14743216, 17145710]

Target: Aif1l
Identifier: Q9EQX4
Protein name: Allograft inflammatory factor 1-like